Organism: Sulfuriroseicoccus oceanibius. Proteins placed by automatic annotation (unreviewed entries).

Sub-pathway: acetyl-CoA from acetate
Step 1 of 2: acetate kinase (EC 2.7.2.1). Genes: ackA (G3M56_011855, A0A6B3L2Y0), ackA (G3M56_005280, A0A6B3LCX3)
  acetate + ATP = acetyl phosphate + ADP [RHEA:11352]
Step 2 of 2: phosphate acetyltransferase (EC 2.3.1.8). Genes: pta (G3M56_005285, A0A6B3L8D4)
  acetyl-CoA + phosphate = acetyl phosphate + CoA [RHEA:19521]

Pathway: acetyl-CoA biosynthesis (metabolic intermediate biosynthesis) in Sulfuriroseicoccus oceanibius.
